MapMan bin: RNA biosynthesis > organelle machinery > transcriptional regulation
Species: Hordeum vulgare
Database: MapMan bin assignment (PLAZA 5.0)
Identifier: 15.6.2
Parent bin: RNA biosynthesis > organelle machinery
Child terms with annotated genes: RNA biosynthesis > organelle machinery > transcriptional regulation > basal transcription factor (Sigma) (6); RNA biosynthesis > organelle machinery > transcriptional regulation > transcription factor (mTERF) (59)

RNA biosynthesis > organelle machinery > transcriptional regulation > basal transcription factor (Sigma) (6):
- Horvu_MOREX_5H01G749700
- Horvu_MOREX_4H01G331200
- Horvu_MOREX_7H01G394600
- Horvu_MOREX_1H01G603600
- Horvu_MOREX_1H01G609400
- Horvu_MOREX_4H01G251000

RNA biosynthesis > organelle machinery > transcriptional regulation > transcription factor (mTERF) (59):
Horvu_MOREX_1H01G123400, Horvu_MOREX_1H01G389000, Horvu_MOREX_1H01G389600, Horvu_MOREX_1H01G411100, Horvu_MOREX_1H01G429500, Horvu_MOREX_2H01G160900, Horvu_MOREX_2H01G246300, Horvu_MOREX_2H01G367000, Horvu_MOREX_2H01G592500, Horvu_MOREX_2H01G720400, Horvu_MOREX_3H01G077800, Horvu_MOREX_3H01G159500, Horvu_MOREX_3H01G219100, Horvu_MOREX_4H01G089100, Horvu_MOREX_4H01G113000, Horvu_MOREX_4H01G251300, Horvu_MOREX_4H01G427300, Horvu_MOREX_5H01G321800, Horvu_MOREX_5H01G401100, Horvu_MOREX_5H01G532500, Horvu_MOREX_5H01G605200, Horvu_MOREX_5H01G646300, Horvu_MOREX_5H01G659900, Horvu_MOREX_5H01G706600, Horvu_MOREX_6H01G021600,
Horvu_MOREX_6H01G021700, Horvu_MOREX_6H01G023000, Horvu_MOREX_6H01G023200, Horvu_MOREX_6H01G024000, Horvu_MOREX_6H01G024100, Horvu_MOREX_6H01G024300, Horvu_MOREX_6H01G024400, Horvu_MOREX_6H01G024700, Horvu_MOREX_6H01G024800, Horvu_MOREX_6H01G025300, Horvu_MOREX_6H01G038100, Horvu_MOREX_6H01G038200, Horvu_MOREX_6H01G038300, Horvu_MOREX_6H01G038600, Horvu_MOREX_6H01G039400, Horvu_MOREX_6H01G039500, Horvu_MOREX_6H01G039700, Horvu_MOREX_6H01G039800, Horvu_MOREX_6H01G303400, Horvu_MOREX_6H01G322900, Horvu_MOREX_6H01G414500, Horvu_MOREX_6H01G448100, Horvu_MOREX_6H01G467200, Horvu_MOREX_6H01G467400, Horvu_MOREX_6H01G521200,
Horvu_MOREX_7H01G209600, Horvu_MOREX_7H01G209800, Horvu_MOREX_7H01G210100, Horvu_MOREX_7H01G210500, Horvu_MOREX_7H01G232900, Horvu_MOREX_7H01G305300, Horvu_MOREX_7H01G310700, Horvu_MOREX_7H01G316300, Horvu_MOREX_7H01G471500
